Amino acid metabolism > biosynthesis > glutamate family > histidine > histidinol-phosphate phosphatase
Chenopodium quinoa, MapMan bin assignment (PLAZA 5.0)

Identifier: 4.1.1.2.8
Parent bin: Amino acid metabolism > biosynthesis > glutamate family > histidine

Genes assigned to this bin (3):
- AUR62016772
- AUR62024760
- LOC110698430 (bifunctional phosphatase IMPL2, chloroplastic-like)
